L-serine biosynthesis in Thermacetogenium phaeum DSM 12270

Class: Amino-acid biosynthesis. Proteins placed by automatic annotation (unreviewed entries).

Sub-pathway: L-serine from 3-phospho-D-glycerate
Step 1 of 3: phosphoglycerate dehydrogenase (EC 1.1.1.95); 2-oxoglutarate reductase (EC 1.1.1.399). Genes: serA (Tph_c00170, K4LBL4)
  (2R)-3-phosphoglycerate + NAD(+) = 3-phosphooxypyruvate + NADH + H(+) [RHEA:12641]
  (R)-2-hydroxyglutarate + NAD(+) = 2-oxoglutarate + NADH + H(+) [RHEA:49612]
